Phosphatidylserine biosynthesis in Mohoua ochrocephala

Class: Phospholipid metabolism. Proteins placed by automatic annotation (unreviewed entries).

Member: L-serine-phosphatidylethanolamine phosphatidyltransferase (EC 2.7.8.29). Genes: Ptdss1_0 (MOHOCH_R02343, A0A7K7WY03)
  a 1,2-diacyl-sn-glycero-3-phosphoethanolamine + L-serine = a 1,2-diacyl-sn-glycero-3-phospho-L-serine + ethanolamine [RHEA:27606]
  1-(1Z-octadecenyl)-2-(9Z-octadecenoyl)-sn-glycero-3-phosphoethanolamine + L-serine = 1-(1Z-octadecenyl)-2-(9Z-octadecenoyl)-sn-glycero-3-phospho-L-serine + ethanolamine [RHEA:41600]
  1-octadecanoyl-2-(5Z,8Z,11Z,14Z)-eicosatetraenoyl-sn-glycero-3-phosphoethanolamine + L-serine = 1-octadecanoyl-2-(5Z,8Z,11Z,14Z)-eicosatetraenoyl-sn-glycero-3-phosphoserine + ethanolamine [RHEA:41500]
  1-hexadecanoyl-2-(9Z-octadecenoyl)-sn-glycero-3-phosphoethanolamine + L-serine = 1-hexadecanoyl-2-(9Z-octadecenoyl)-sn-glycero-3-phospho-L-serine + ethanolamine [RHEA:41484]
  1-hexadecanoyl-2-(4Z,7Z,10Z,13Z,16Z,19Z-docosahexaenoyl)-sn-glycero-3-phosphoethanolamine + L-serine = 1-hexadecanoyl-2-(4Z,7Z,10Z,13Z,16Z,19Z-docosahexaenoyl)-sn-glycero-3-phosphoserine + ethanolamine [RHEA:41488]
  1-octadecanoyl-2-(9Z-octadecenoyl)-sn-glycero-3-phosphoethanolamine + L-serine = 1-octadecanoyl-2-(9Z-octadecenoyl)-sn-glycero-3-phospho-L-serine + ethanolamine [RHEA:40795]
  1-octadecanoyl-2-(4Z,7Z,10Z,13Z,16Z,19Z-docosahexaenoyl)-sn-glycero-3-phosphoethanolamine + L-serine = 1-octadecanoyl-2-(4Z,7Z,10Z,13Z,16Z,19Z-docosahexaenoyl)-sn-glycero-3-phosphoserine + ethanolamine [RHEA:41492]
  1-(1Z-octadecenyl)-2-(4Z,7Z,10Z,13Z,16Z,19Z-docosahexaenoyl)-sn-glycero-3-phosphoethanolamine + L-serine = 1-(1Z-octadecenyl)-2-(4Z,7Z,10Z,13Z,16Z,19Z-docosahexaenoyl)-sn-glycero-3-phospho-L-serine + ethanolamine [RHEA:41496]
  1-(1Z-octadecenyl)-2-(5Z,8Z,11Z,14Z- eicosatetraenoyl)-sn-glycero-3-phosphoethanolamine + L-serine = 1-(1Z-octadecenyl)-2-(5Z,8Z,11Z,14Z-eicosatetraenoyl)-sn-glycero-3-phospho-L-serine + ethanolamine [RHEA:41604]
Member: L-serine-phosphatidylethanolamine phosphatidyltransferase (EC 2.7.8.29). Genes: Ptdss1_1 (MOHOCH_R12479, A0A7K7XME6)
  a 1,2-diacyl-sn-glycero-3-phosphoethanolamine + L-serine = a 1,2-diacyl-sn-glycero-3-phospho-L-serine + ethanolamine [RHEA:27606]
  a 1,2-diacyl-sn-glycero-3-phosphocholine + L-serine = a 1,2-diacyl-sn-glycero-3-phospho-L-serine + choline [RHEA:45088]
